L-lysine biosynthesis via DAP pathway in Vibrio qinghaiensis

Class: Amino-acid biosynthesis. Proteins placed by automatic annotation (unreviewed entries).

Sub-pathway: (S)-tetrahydrodipicolinate from L-aspartate
Step 1 of 4: aspartate kinase (EC 2.7.2.4). Genes: CCZ37_01430 (A0A223MUS9), CCZ37_02260 (A0A223MVA5)
  L-aspartate + ATP = 4-phospho-L-aspartate + ADP [RHEA:23776]
Step 1 of 4: aspartate kinase (EC 2.7.2.4); homoserine dehydrogenase (EC 1.1.1.3). Genes: CCZ37_10340 (A0A223MZI3), metL (CCZ37_11940, A0A223N0G5)
  L-aspartate + ATP = 4-phospho-L-aspartate + ADP [RHEA:23776]
  L-homoserine + NADP(+) = L-aspartate 4-semialdehyde + NADPH + H(+) [RHEA:15761]
  L-homoserine + NAD(+) = L-aspartate 4-semialdehyde + NADH + H(+) [RHEA:15757]
Step 2 of 4: aspartate-semialdehyde dehydrogenase (EC 1.2.1.11). Genes: asd (CCZ37_08790, A0A223MYP2), asd (CCZ37_09145, A0A223MYX3)
  L-aspartate 4-semialdehyde + phosphate + NADP(+) = 4-phospho-L-aspartate + NADPH + H(+) [RHEA:24284]
Step 3 of 4: 4-hydroxy-tetrahydrodipicolinate synthase (EC 4.3.3.7). Genes: dapA (CCZ37_09370, A0A223MZ18)
  L-aspartate 4-semialdehyde + pyruvate = (2S,4S)-4-hydroxy-2,3,4,5-tetrahydrodipicolinate + H2O + H(+) [RHEA:34171]
Step 4 of 4: 4-hydroxy-tetrahydrodipicolinate reductase (EC 1.17.1.8). Genes: dapB (CCZ37_10460, A0A223MZK6)
  (S)-2,3,4,5-tetrahydrodipicolinate + NAD(+) + H2O = (2S,4S)-4-hydroxy-2,3,4,5-tetrahydrodipicolinate + NADH + H(+) [RHEA:35323]
  (S)-2,3,4,5-tetrahydrodipicolinate + NADP(+) + H2O = (2S,4S)-4-hydroxy-2,3,4,5-tetrahydrodipicolinate + NADPH + H(+) [RHEA:35331]

Sub-pathway: LL-2,6-diaminopimelate from (S)-tetrahydrodipicolinate (succinylase route)
Step 1 of 3: 2,3,4,5-tetrahydropyridine-2,6-dicarboxylate N-succinyltransferase (EC 2.3.1.117). Genes: dapD (CCZ37_10195, A0A223MZE9)
  (S)-2,3,4,5-tetrahydrodipicolinate + succinyl-CoA + H2O = (S)-2-succinylamino-6-oxoheptanedioate + CoA [RHEA:17325]
Step 3 of 3: succinyl-diaminopimelate desuccinylase (EC 3.5.1.18). Genes: dapE (CCZ37_09350, A0A223MZ05)
  N-succinyl-(2S,6S)-2,6-diaminopimelate + H2O = (2S,6S)-2,6-diaminopimelate + succinate [RHEA:22608]

Sub-pathway: DL-2,6-diaminopimelate from LL-2,6-diaminopimelate
Step 1 of 1: diaminopimelate epimerase (EC 5.1.1.7). Genes: dapF (CCZ37_00640, A0A223MUJ5)
  (2S,6S)-2,6-diaminopimelate = meso-2,6-diaminopimelate [RHEA:15393]

Sub-pathway: L-lysine from DL-2,6-diaminopimelate
Step 1 of 1: diaminopimelate decarboxylase (EC 4.1.1.20). Genes: lysA (CCZ37_00635, A0A223MUI0)
  meso-2,6-diaminopimelate + H(+) = L-lysine + CO2 [RHEA:15101]
